Reactions with no subsystem in Pelvetia canaliculata (part 11 of 16)
Subsystem of phaeogem Pelvetia canaliculata, a genome-scale metabolic model of Pelvetia canaliculata. It holds 1295 reactions and 4385 genes.

- (S)-benzoin + NADP+ <=> benzil + NADPH + H+ in the cytosol. (S)-benzoin:NADP+ oxidoreductase, encoded by P_canaliculata_contig415_16098_1.
- (2S)-ethylmalonyl-CoA + H+ => butanoyl-CoA + CO2 in the cytosol. (S)-ethylmalonyl-CoA carboxy-lyase (butanoyl-CoA-forming), encoded by P_canaliculata_contig3201_14013_1.
- butanoyl-CoA + L-carnitine => O-butanoyl-L-carnitine + CoA in the cytosol. RXN-18368, encoded by (P_canaliculata_contig21083_10483_1 and P_canaliculata_contig22331_10949_1) or (P_canaliculata_contig36_14942_1) or (P_canaliculata_contig21083_10483_1).
- (2R,3S)-3-isopropylmalate + NAD+ => 4-methyl-2-oxopentanoate + CO2 + NADH in the cytosol. 3-isopropylmalate dehydrogenase, encoded by (P_canaliculata_contig1740_8799_1 and P_canaliculata_contig9_22913_1 and P_canaliculata_contig1382_4901_1 and P_canaliculata_contig191_9630_1) or (P_canaliculata_contig1382_4901_1) or (P_canaliculata_contig1740_8799_1).
- (2R,3S)-3-isopropylmalate <=> (2S)-2-isopropylmalate in the cytosol. 3-isopropylmalate dehydratase, encoded by (P_canaliculata_contig14004_5172_1) or (P_canaliculata_contig3798_15377_1) or (P_canaliculata_contig147989_6064_1 and P_canaliculata_contig3798_15377_1) or (P_canaliculata_contig7775_21442_1) or (P_canaliculata_contig212_10544_1 and P_canaliculata_contig7775_21442_1).
- ent-kaur-16-en-19-oate + 3 dioxygen + 3 a reduced [NADPH-hemoprotein reductase] => gibberellin A12 + 4 H2O + 3 an oxidized [NADPH-hemoprotein reductase] + H+ in the cytosol. ent-kaurenoic acid oxidase, encoded by (P_canaliculata_contig6149_19440_1 and P_canaliculata_contig3202_14014_1 and P_canaliculata_contig267_12453_1) or (P_canaliculata_contig10953_1232_1 and P_canaliculata_contig31334_13852_1) or (P_canaliculata_contig6149_19440_1) or (P_canaliculata_contig10953_1232_1) or (P_canaliculata_contig3202_14014_1) or (P_canaliculata_contig31334_13852_1) or (P_canaliculata_contig267_12453_1 and P_canaliculata_contig6149_19440_1 and P_canaliculata_contig10953_1232_1 and P_canaliculata_contig3202_14014_1 and P_canaliculata_contig31334_13852_1) or (P_canaliculata_contig10953_1231_1) or (P_canaliculata_contig267_12453_1).
- magnesium-protoporphyrin IX 13-monomethyl ester + 3 NADPH + 2 H+ + 3 dioxygen => 3,8-divinyl protochlorophyllide a + 3 NADP+ + 5 H2O in the cytosol. RXN-13191, encoded by P_canaliculata_contig91768_23152_1.
- 3,8-divinyl protochlorophyllide a + NADPH + H+ => protochlorophyllide a + NADP+ in the cytosol. RXN1F-72, encoded by P_canaliculata_contig31647_13935_1.
- protochlorophyllide a + 2 a reduced ferredoxin [iron-sulfur] cluster + 2 ATP + 2 H2O => chlorophyllide a + 2 an oxidized ferredoxin [iron-sulfur] cluster + 2 ADP + 2 phosphate in the cytosol. ATP-dependent ferredoxin:protochlorophyllide-a 7,8-oxidoreductase, encoded by predicted_F_mitchelliae_contig403_10289_1_vs_P-canaliculata_contig77086.
- chlorophyllide a + 2 dioxygen + 2 NADPH + 2 H+ => chlorophyllide b + 3 H2O + 2 NADP+ in the cytosol. RXN-13398, encoded by (P_canaliculata_contig7798_21487_1 and P_canaliculata_contig1462_5859_1 and P_canaliculata_contig1695_8453_1) or (P_canaliculata_contig5871_19023_1) or (P_canaliculata_contig7133_20663_1).
- chlorophyllide b + geranylgeranyl diphosphate + 2 H+ <=> geranylgeranyl chlorophyll b + diphosphate in the cytosol. RXN-7673, encoded by P_canaliculata_contig9327_23335_1.
- protochlorophyllide a + NADPH + H+ + hν => chlorophyllide a + NADP+ in the cytosol. NADPH-protochlorophyllide oxidoreductase, encoded by (P_canaliculata_contig3867_15517_1) or (P_canaliculata_contig3771_15310_1).
- sepiapterin + NADPH + H+ => L-threo-7,8-dihydrobiopterin + NADP+ in the cytosol. L-threo-7,8-dihydrobiopterin:NADP+ oxidoreductase, encoded by P_canaliculata_contig16706_8197_1 and P_canaliculata_contig34469_14604_1 and P_canaliculata_contig33436_14358_1.
- 3 S-adenosyl-L-methionine + an N-terminal-(A/S)PK-[protein] => 3 S-adenosyl-L-homocysteine + an N terminal N,N,N-trimethyl-(A/S)PK-[protein] + 3 H+ in the cytosol. RXN-13225, encoded by (P_canaliculata_contig33689_14421_1 and P_canaliculata_contig12238_2945_1) or (P_canaliculata_contig12238_2945_1).
- 2 S-adenosyl-L-methionine + an N-terminal-PPK-[protein] => 2 S-adenosyl-L-homocysteine + an N terminal N,N-dimethyl-PPK-[protein] + 2 H+ in the cytosol. RXN-13226, encoded by (P_canaliculata_contig12238_2945_1) or (P_canaliculata_contig33689_14421_1 and P_canaliculata_contig12238_2945_1).
- tetradecanoate + a soluble [acyl-carrier protein] + ATP => a myristoyl-[acp] + AMP + diphosphate in the cytosol. long-chain fatty acid [acyl-carrier-protein] ligase, encoded by P_canaliculata_contig8151_21919_1.
- phosphatidylglycerolphosphate (1-oleoyl, 2-palmitoyl) + H2O => 1-oleoyl-2-palmitoyl-phosphatidylglycerol + phosphate in the cytosol. PGP phosphatase, encoded by (P_canaliculata_contig21078_10477_1) or (P_canaliculata_contig18451_9313_1) or (P_canaliculata_contig362_14989_1) or (P_canaliculata_contig83973_22205_1).
- 2 geranylgeranyl diphosphate => 15-cis-phytoene + 2 diphosphate in the cytosol. 15-cis-phytoene synthase, encoded by (P_canaliculata_contig15617_6999_1) or (P_canaliculata_contig15196_6556_1) or (P_canaliculata_contig48_17364_1) or (P_canaliculata_contig101975_290_1) or (P_canaliculata_contig152274_6589_1) or (P_canaliculata_contig40668_15913_1) or (P_canaliculata_contig16240_7673_1).
- 15-cis-phytoene + 2 a plastoquinone => 9,15,9'-tri-cis-ζ-carotene + 2 a plastoquinol in the cytosol. 15-cis-phytoene desaturase, encoded by (P_canaliculata_contig62953_19634_1 and P_canaliculata_contig142408_5449_1 and P_canaliculata_contig960_23634_1) or (P_canaliculata_contig3509_14729_1 and P_canaliculata_contig5736_18816_1).
- H+ + 2-iminoacetate + H2O => glyoxylate + ammonium in the cytosol. RXN-13329, no gene assigned.
- a 1-phosphatidyl-1D-myo-inositol 4-phosphate + H2O => a 1,2-diacyl-sn-glycerol + D-myo-inositol (1,4)-bisphosphate + H+ in the cytosol. RXN-13334, encoded by (P_canaliculata_contig33436_14358_1 and P_canaliculata_contig16706_8197_1) or (P_canaliculata_contig45186_16856_1) or (P_canaliculata_contig25664_12151_1) or (P_canaliculata_contig16706_8197_1 and P_canaliculata_contig34469_14604_1 and P_canaliculata_contig33436_14358_1) or (P_canaliculata_contig907_23013_1 and P_canaliculata_contig586_19002_1 and P_canaliculata_contig25664_12151_1) or (P_canaliculata_contig16706_8197_1).
- 2 S-adenosyl-L-methionine + uroporphyrinogen-III => 2 S-adenosyl-L-homocysteine + precorrin-2 + H+ in the cytosol. S-Adenosyl-L-methionine:uroporphyrin-III C-methyltransferase, encoded by (P_canaliculata_contig6548_19953_1) or (P_canaliculata_contig166961_8177_1) or (P_canaliculata_contig80_21711_1) or (P_canaliculata_contig21770_10736_1) or (P_canaliculata_contig170941_8638_1) or (P_canaliculata_contig147982_6063_1).
- 2 S-adenosyl-L-methionine + sarcosine => 2 S-adenosyl-L-homocysteine + glycine betaine + 2 H+ in the cytosol. RXN-13405, encoded by P_canaliculata_contig11286_1655_1 and P_canaliculata_contig32940_14214_1 and P_canaliculata_contig512_17896_1 and P_canaliculata_contig156_6981_1.
- (5Z,8Z,11Z,14Z,17Z)-icosapentaenoyl-CoA + H2O => (5Z,8Z,11Z,14Z,17Z)-icosapentaenoate + CoA + H+ in the cytosol. eicosapentaenoyl-CoA hydrolase, encoded by (P_canaliculata_contig1953_9788_1) or (P_canaliculata_contig10350_487_1) or (P_canaliculata_contig9174_23151_1) or (P_canaliculata_contig119311_2486_1).
- dihomo γ-linolenoyl-CoA + H2O => di-homo-γ-linolenate + CoA + H+ in the cytosol. rxn11717, encoded by (P_canaliculata_contig1953_9788_1) or (P_canaliculata_contig10350_487_1) or (P_canaliculata_contig9174_23151_1) or (P_canaliculata_contig119311_2486_1).
- (S)-4-hydroxy-2-oxopentanoate => (2Z)-2,4-dihydroxypent-2-enoate in the cytosol. RXN-13460, no gene assigned.
- lupeol + 3 a reduced [NADPH-hemoprotein reductase] + 3 dioxygen => betulinate + 3 an oxidized [NADPH-hemoprotein reductase] + 4 H2O + H+ in the cytosol. RXN-13507, encoded by (P_canaliculata_contig267_12453_1 and P_canaliculata_contig6149_19440_1 and P_canaliculata_contig10953_1232_1 and P_canaliculata_contig3202_14014_1 and P_canaliculata_contig31334_13852_1) or (P_canaliculata_contig10953_1231_1) or (P_canaliculata_contig3202_14014_1) or (P_canaliculata_contig267_12453_1) or (P_canaliculata_contig6149_19440_1) or (P_canaliculata_contig10953_1232_1) or (P_canaliculata_contig31334_13852_1) or (P_canaliculata_contig6149_19440_1 and P_canaliculata_contig3202_14014_1 and P_canaliculata_contig267_12453_1) or (P_canaliculata_contig10953_1232_1 and P_canaliculata_contig31334_13852_1).
- α-amyrin + 3 a reduced [NADPH-hemoprotein reductase] + 3 dioxygen => ursolate + 3 an oxidized [NADPH-hemoprotein reductase] + 4 H2O + H+ in the cytosol. RXN-13508, encoded by (P_canaliculata_contig6149_19440_1) or (P_canaliculata_contig10953_1232_1) or (P_canaliculata_contig3202_14014_1) or (P_canaliculata_contig31334_13852_1) or (P_canaliculata_contig6149_19440_1 and P_canaliculata_contig3202_14014_1 and P_canaliculata_contig267_12453_1) or (P_canaliculata_contig10953_1232_1 and P_canaliculata_contig31334_13852_1) or (P_canaliculata_contig267_12453_1 and P_canaliculata_contig6149_19440_1 and P_canaliculata_contig10953_1232_1 and P_canaliculata_contig3202_14014_1 and P_canaliculata_contig31334_13852_1) or (P_canaliculata_contig10953_1231_1) or (P_canaliculata_contig267_12453_1).
- 3 S-adenosyl-L-methionine + [fructose-bisphosphate aldolase]-lysine => 3 S-adenosyl-L-homocysteine + a [fructose-bisphosphate aldolase]-N6,N6,N6-trimethyl-L-lysine + 3 H+ in the cytosol. RXN-13588, encoded by (P_canaliculata_contig17699_8962_1) or (P_canaliculata_contig11049_1373_1) or (P_canaliculata_contig3300_14224_1).
- mycophenolic acid O-acyl-glucuronide + H2O => mycophenolate + D-glucopyranuronate + H+ in the cytosol. mycophenolic acid O-acyl-glucuronide-ester hydrolase, encoded by P_canaliculata_contig4857_17448_1.
- a mercapturate + H2O => acetate + an L-cysteine-S-conjugate in the cytosol. aminoacylase, encoded by (P_canaliculata_contig134363_4413_1) or (P_canaliculata_contig28006_12912_1) or (P_canaliculata_contig25178_12003_1).
- L-gulono-1,4-lactone + dioxygen => L-ascorbate + hydrogen peroxide + H+ in the cytosol. L-gulonolactone oxidase, encoded by P_canaliculata_contig585_18982_1.
- L-ascorbate + 2 an oxidized c-type cytochrome => dehydroascorbate + 2 a reduced c-type cytochrome + 2 H+ in the cytosol. RXN-12876, no gene assigned.
- hydrogen peroxide + 2 a reduced c-type cytochrome + 2 H+ => 2 H2O + 2 an oxidized c-type cytochrome in the cytosol. apocytochrome c peroxidase, encoded by (P_canaliculata_contig37461_15272_1) or (P_canaliculata_contig33300_14313_1) or (P_canaliculata_contig752_21123_1) or (P_canaliculata_contig16688_8169_1) or (P_canaliculata_contig752_21123_1 and P_canaliculata_contig16688_8169_1) or (P_canaliculata_contig58643_19014_1).
- Fe3+ + a reduced c-type cytochrome <=> Fe2+ + an oxidized c-type cytochrome in the cytosol. iron-cytochrome-c reductase, encoded by (P_canaliculata_contig33135_14245_1) or (P_canaliculata_contig33135_14245_1 and P_canaliculata_contig9751_23845_1) or (P_canaliculata_contig166821_8162_1 and P_canaliculata_contig87_22539_1) or (P_canaliculata_contig9751_23845_1) or (P_canaliculata_contig166821_8162_1).
- L-galactono-1,4-lactone + 4 an oxidized c-type cytochrome => dehydroascorbate + 4 a reduced c-type cytochrome + 5 H+ in the cytosol. L-galactonolactone dehydrogenase, encoded by (P_canaliculata_contig29104_13226_1 and P_canaliculata_contig585_18982_1) or (P_canaliculata_contig30756_13702_1).
- dehydroascorbate + H2O + H+ => dehydroascorbate (bicyclic form) in the cytosol. RXN-12862, no gene assigned.
- dehydroascorbate (bicyclic form) => H+ + 2,3-didehydro-L-gulonate in the cytosol. dehydroascorbate hydrolase, no gene assigned.
- 4 H+ + dioxygen + 4 Fe2+ => 4 Fe3+ + 2 H2O in the cytosol. Fe(II):oxygen oxidoreductase, encoded by (P_canaliculata_contig333_14304_1) or (P_canaliculata_contig5060_17807_1 and P_canaliculata_contig333_14304_1) or (P_canaliculata_contig585_18972_1) or (P_canaliculata_contig159701_7395_1) or (P_canaliculata_contig115210_1935_1) or (P_canaliculata_contig111070_1447_1) or (P_canaliculata_contig3318_14258_1).
- enterobactin + Fe3+ => iron(III)-enterobactin complex + 6 H+ in the cytosol. RXN-20002, no gene assigned.
- violaxanthin + 2 L-ascorbate => zeaxanthin + 2 dehydroascorbate + 2 H2O in the cytosol. violaxanthin de-epoxidase, encoded by (P_canaliculata_contig16966_8473_1) or (P_canaliculata_contig38908_15557_1).
- zeaxanthin + 4 a reduced ferredoxin [iron-sulfur] cluster + 4 H+ + 2 dioxygen => violaxanthin + 4 an oxidized ferredoxin [iron-sulfur] cluster + 2 H2O in the cytosol. zeaxanthin epoxidase, encoded by (P_canaliculata_contig51505_17960_1 and P_canaliculata_contig2077_10363_1) or (P_canaliculata_contig10745_984_1) or (P_canaliculata_contig2077_10363_1).
- L-ascorbate [cytosol] + Fe3+ [extracellular] => monodehydroascorbate radical [cytosol] + Fe2+ [extracellular]. Fe(III):ascorbate oxidorectuctase (electron-translocating), encoded by P_canaliculata_contig27434_12688_1.
- 4 L-ascorbate + dioxygen + 4 H+ => 4 monodehydroascorbate radical + 2 H2O in the cytosol. AA oxidase, encoded by (P_canaliculata_contig585_18972_1 and P_canaliculata_contig3318_14258_1) or (P_canaliculata_contig89866_22866_1).
- 3-hydroxy-isobutanoyl-CoA + H2O => 3-hydroxy-isobutanoate + H+ + CoA in the cytosol. 3-Hydroxy-2-methylpropanoyl-CoA hydrolase, encoded by (P_canaliculata_contig40482_15889_1) or (P_canaliculata_contig40472_15888_1) or (P_canaliculata_contig40472_15888_1 and P_canaliculata_contig40482_15889_1) or (P_canaliculata_contig128709_3720_1) or (P_canaliculata_contig48_17360_1).
- (2R)-homocitrate => (1R,2S)-homoisocitrate in the cytosol. (R)-2-hydroxybutane-1,2,4-tricarboxylate hydro-lyase [(1R,2S)-1-hydroxybutane-1,2,4-tricarboxylate-forming], encoded by P_canaliculata_contig7775_21442_1.
- S-adenosyl-L-methionine + thiobenzoate => (S)-methyl thiobenzoate + S-adenosyl-L-homocysteine + H+ in the cytosol. RXN-13725, encoded by P_canaliculata_contig31_13761_1.
- S-adenosyl-L-methionine + thiophenol => thioanisole + S-adenosyl-L-homocysteine in the cytosol. RXN-13726, encoded by P_canaliculata_contig31_13761_1.
- S-adenosyl-L-methionine + furfuryl thiol => furfuryl methyl sulfide + S-adenosyl-L-homocysteine + H+ in the cytosol. RXN-13727, encoded by P_canaliculata_contig31_13761_1.
- a 14α-methylsteroid + 3 dioxygen + 3 a reduced [NADPH-hemoprotein reductase] => a Δ14steroid + formate + 4 H2O + 3 an oxidized [NADPH-hemoprotein reductase] + H+ in the cytosol. RXN-13961, encoded by (P_canaliculata_contig5488_18453_1) or (P_canaliculata_contig19_9584_1) or (P_canaliculata_contig5488_18453_1 and P_canaliculata_contig19_9584_1).
- H+ + an adenine in double-stranded RNA + H2O => a hypoxanthine in double-stranded RNA + ammonium in the cytosol. ADAR1, encoded by (P_canaliculata_contig9853_23964_1 and P_canaliculata_contig1652_7969_1 and P_canaliculata_contig95664_23584_1) or (P_canaliculata_contig77_21338_1) or (P_canaliculata_contig9853_23964_1) or (P_canaliculata_contig1652_7969_1) or (P_canaliculata_contig95664_23584_1).
- H+ + an adenine37 in tRNAala + H2O <=> a hypoxanthine37 in tRNAala + ammonium in the cytosol. ADAR1, encoded by (P_canaliculata_contig9853_23964_1 and P_canaliculata_contig1652_7969_1 and P_canaliculata_contig95664_23584_1) or (P_canaliculata_contig9853_23964_1) or (P_canaliculata_contig1652_7969_1) or (P_canaliculata_contig95664_23584_1).
- H+ + an adenine34 in tRNA + H2O => a hypoxanthine 34 in tRNAs + ammonium in the cytosol. ADAR1, encoded by P_canaliculata_contig12496_3254_1.
- S-adenosyl-L-methionine + a cytosine32 in tRNAthr => an N3-methylcytosine32 in tRNAthr + S-adenosyl-L-homocysteine in the cytosol. S-adenosyl-L-methionine:tRNAThr (cytosine32-N3)-methyltransferase, encoded by P_canaliculata_contig4607_17006_1.
- S-adenosyl-L-methionine + a cytosine32 in tRNASer => an N3-methylcytosine32 in tRNASer + S-adenosyl-L-homocysteine in the cytosol. RXN-13999, encoded by P_canaliculata_contig4607_17006_1.
- a nucleoside triphosphate + 2 H2O => 2 phosphate + 2 H+ + a nucleoside 5'-monophosphate in the cytosol. RXN-14024, encoded by (P_canaliculata_contig476_17315_1) or (P_canaliculata_contig13820_4906_1).
- citrate <=> D-threo-isocitrate in the cytosol. aconitate hydratase, encoded by (P_canaliculata_contig5962_19170_1 and P_canaliculata_contig525_18108_1) or (P_canaliculata_contig525_18108_1) or (P_canaliculata_contig5962_19170_1).
- 2-hydroxypropiophenone + NADP+ <=> 1-phenyl-1,2-propanedione + NADPH + H+ in the cytosol. RXN-14054, encoded by P_canaliculata_contig415_16098_1.
- (R)-methylmalonate-semialdehyde <=> (S)-methylmalonate-semialdehyde in the cytosol. RXN-14056, no gene assigned.
- glycerophosphoglycerol + H2O => glycerol + sn-glycerol 3-phosphate + H+ in the cytosol. Glycerophosphodiester phosphodiesterase (Glycerophosphoglycerol), encoded by (P_canaliculata_contig151100_6439_1) or (P_canaliculata_contig23208_11284_1 and P_canaliculata_contig14113_5299_1 and P_canaliculata_contig65752_19977_1) or (P_canaliculata_contig35474_14811_1 and P_canaliculata_contig24440_11692_1) or (P_canaliculata_contig119614_2527_1) or (P_canaliculata_contig83605_22168_1) or (P_canaliculata_contig2069_10318_1) or (P_canaliculata_contig159655_7384_1) or (P_canaliculata_contig89371_22807_1).
- sn-glycerol 3-phosphate + ubiquinone-8 => ubiquinol-8 + glycerone phosphate in the cytosol. glycerol-3-phosphate dehydrogenase (ubiquinone-8), encoded by (P_canaliculata_contig466_17098_1) or (P_canaliculata_contig4203_16228_1) or (P_canaliculata_contig117258_2231_1 and P_canaliculata_contig97669_23868_1) or (P_canaliculata_contig4203_16228_1 and P_canaliculata_contig117258_2231_1 and P_canaliculata_contig97669_23868_1 and P_canaliculata_contig1_34_1) or (P_canaliculata_contig1_34_1) or (P_canaliculata_contig143468_5583_1).
- ubiquinone-6 + sn-glycerol 3-phosphate => ubiquinol-6 + glycerone phosphate in the cytosol. sn-glycerol 3-phosphate:ubiquinone oxidoreductase, encoded by (P_canaliculata_contig4203_16228_1) or (P_canaliculata_contig466_17098_1) or (P_canaliculata_contig117258_2231_1 and P_canaliculata_contig97669_23868_1) or (P_canaliculata_contig1_34_1) or (P_canaliculata_contig4203_16228_1 and P_canaliculata_contig117258_2231_1 and P_canaliculata_contig97669_23868_1 and P_canaliculata_contig1_34_1) or (P_canaliculata_contig143468_5583_1).
- H2O + cytidine-3'-monophosphate => cytidine + phosphate in the cytosol. Cytidine 3'-phosphate phosphohydrolase, encoded by P_canaliculata_contig13521_4522_1 and P_canaliculata_contig13521_4523_1.
- cytidine + GTP => H+ + CMP + GDP in the cytosol. GTP:cytidine 5'-phosphotransferase, encoded by (P_canaliculata_contig4865_17455_1) or (P_canaliculata_contig41404_16065_1) or (P_canaliculata_contig19407_9744_1) or (P_canaliculata_contig2_10031_1) or (P_canaliculata_contig97_23761_1).
- uridine 3'-monophosphate + H2O => uridine + phosphate in the cytosol. Uridine 3'-monophosphate phosphohydrolase, encoded by P_canaliculata_contig13521_4522_1 and P_canaliculata_contig13521_4523_1.
- GTP + uridine => H+ + UMP + GDP in the cytosol. GTP:uridine 5'-phosphotransferase, encoded by (P_canaliculata_contig4865_17455_1) or (P_canaliculata_contig41404_16065_1) or (P_canaliculata_contig19407_9744_1) or (P_canaliculata_contig2_10031_1) or (P_canaliculata_contig97_23761_1).
- phosphoenolpyruvate + GDP + H+ => pyruvate + GTP in the cytosol. RXN-14117, encoded by (P_canaliculata_contig2138_10595_1) or (P_canaliculata_contig28343_13024_1) or (P_canaliculata_contig11070_1409_1) or (P_canaliculata_contig40315_15857_1) or (P_canaliculata_contig114363_1843_1 and P_canaliculata_contig12397_3130_1) or (P_canaliculata_contig114363_1843_1) or (P_canaliculata_contig1101_1326_1).
- guanosine 3'-monophosphate + H2O => guanosine + phosphate in the cytosol. Guanosine 3'-phosphate phosphohydrolase, encoded by P_canaliculata_contig13521_4522_1 and P_canaliculata_contig13521_4523_1.
- adenosine 3'-monophosphate + H2O => adenosine + phosphate in the cytosol. 3'-Adenosine monophosphate phosphohydrolase, encoded by P_canaliculata_contig13521_4522_1 and P_canaliculata_contig13521_4523_1.
- H+ + 5-fluorocytosine + H2O => 5-fluorouracil + ammonium in the cytosol. RXN-14129, encoded by (P_canaliculata_contig49_17519_1) or (P_canaliculata_contig4021_15828_1) or (P_canaliculata_contig33542_14386_1).
- glycerophosphoserine + H2O => H+ + sn-glycerol 3-phosphate + L-serine in the cytosol. Glycerophosphodiester phosphodiesterase (Glycerophosphoserine), encoded by (P_canaliculata_contig151100_6439_1) or (P_canaliculata_contig23208_11284_1 and P_canaliculata_contig14113_5299_1 and P_canaliculata_contig65752_19977_1) or (P_canaliculata_contig35474_14811_1 and P_canaliculata_contig24440_11692_1) or (P_canaliculata_contig119614_2527_1) or (P_canaliculata_contig83605_22168_1) or (P_canaliculata_contig2069_10318_1) or (P_canaliculata_contig159655_7384_1) or (P_canaliculata_contig89371_22807_1).
- L-serine => pyruvate + ammonium in the cytosol. L-serine ammonia-lyase, encoded by (P_canaliculata_contig2779_12807_1) or (P_canaliculata_contig38825_15543_1) or (P_canaliculata_contig2234_10953_1) or (P_canaliculata_contig14610_5845_1) or (P_canaliculata_contig161872_7638_1).
- 3 L-serine + 3 2,3-dihydroxybenzoate + 6 ATP => enterobactin + 6 AMP + 6 diphosphate + 3 H+ in the cytosol. 2,3-dihydroxybenzoate:L-serine ligase, encoded by P_canaliculata_contig156725_7077_1.
- L-serine + NADP+ => 2-aminoacetaldehyde + NADPH + CO2 in the cytosol. serine 3-dehydrogenase, encoded by P_canaliculata_contig313_13836_1.
- L-serine + (1S,2R)-1-C-(indol-3-yl)glycerol 3-phosphate => L-tryptophan + H2O + D-glyceraldehyde 3-phosphate in the cytosol. L-Serine hydro-lyase (adding indoleglycerol-phosphate), encoded by (P_canaliculata_contig333_14305_1) or (P_canaliculata_contig250_11926_1) or (P_canaliculata_contig9204_23183_1).
- 2,5-diamino-6-(5-phospho-D-ribosylamino)pyrimidin-4(3H)-one + NADPH + H+ => 2,5-diamino-6-(5-phospho-D-ribitylamino)pyrimidin-4(3H)-one + NADP+ in the cytosol. 2,5-diamino-6-ribosylamino-4(3H)-pyrimidinone 5'-phosphate reductase (nadph), encoded by P_canaliculata_contig9694_23746_1.
- (2Z,6Z)-farnesyl diphosphate + 3-methylbut-3-en-1-yl diphosphate => diphosphate + a mono-trans, poly-cis-polyisoprenyl diphosphate in the cytosol. RXN-14176, encoded by P_canaliculata_contig1413_5314_1.
- phosphoenolpyruvate + dADP + H+ => pyruvate + dATP in the cytosol. RXN-14192, encoded by (P_canaliculata_contig2138_10595_1) or (P_canaliculata_contig28343_13024_1) or (P_canaliculata_contig11070_1409_1) or (P_canaliculata_contig114363_1843_1) or (P_canaliculata_contig114363_1843_1 and P_canaliculata_contig12397_3130_1) or (P_canaliculata_contig40315_15857_1) or (P_canaliculata_contig1101_1326_1).
- 5-methylcytosine + H2O + H+ => thymine + ammonium in the cytosol. 5-Methylcytosine aminohydrolase, encoded by (P_canaliculata_contig49_17519_1) or (P_canaliculata_contig4021_15828_1) or (P_canaliculata_contig33542_14386_1).
- 2 H2O + dTTP => dTMP + 2 phosphate + 2 H+ in the cytosol. RXN-14200, encoded by (P_canaliculata_contig476_17315_1) or (P_canaliculata_contig13820_4906_1).
- GTP + 2 H2O => GMP + 2 phosphate + 2 H+ in the cytosol. GTP diphosphohydrolase, encoded by (P_canaliculata_contig476_17315_1) or (P_canaliculata_contig13820_4906_1).
- phosphoenolpyruvate + dGDP + H+ => pyruvate + dGTP in the cytosol. RXN-14207, encoded by (P_canaliculata_contig11070_1409_1) or (P_canaliculata_contig28343_13024_1) or (P_canaliculata_contig2138_10595_1) or (P_canaliculata_contig114363_1843_1 and P_canaliculata_contig12397_3130_1) or (P_canaliculata_contig114363_1843_1) or (P_canaliculata_contig40315_15857_1) or (P_canaliculata_contig1101_1326_1).
- β-nicotinate D-ribonucleotide + H2O => β-D-ribosylnicotinate + phosphate in the cytosol. Nicotinate D-ribonucleotide phosphohydrolase, encoded by (P_canaliculata_contig13713_4784_1) or (P_canaliculata_contig43383_16491_1) or (P_canaliculata_contig16110_7560_1) or (P_canaliculata_contig7618_21246_1) or (P_canaliculata_contig18278_9244_1) or (P_canaliculata_contig16491_7936_1) or (P_canaliculata_contig12_2590_1) or (P_canaliculata_contig39260_15620_1) or (P_canaliculata_contig439_16590_1).
- (4R,7S)-7-isopropyl-4-methyloxepan-2-one + H2O => (3R,6S)-6-hydroxy-3,7-dimethyloctanoate + H+ in the cytosol. RXN-14247, encoded by P_canaliculata_contig119260_2475_1.
- N-acetyl-α-D-muramoyl-L-alanine(1-) + H2O => N-acetyl-D-muramate + L-alanine in the cytosol. RXN-14267, encoded by P_canaliculata_contig171149_8665_1.
- 5-amino-4-imidazolecarboxyamide + 5-phospho-α-D-ribose 1-diphosphate => 5-amino-1-(5-phospho-D-ribosyl)imidazole-4-carboxamide + diphosphate in the cytosol. 5-amino-4-imidazolecarboxamide phosphoribosyltransferase, encoded by (P_canaliculata_contig8275_22039_1) or (P_canaliculata_contig75143_21117_1).
- maltoheptaose + H2O => maltohexaose + D-glucopyranose in the cytosol. RXN-14283, encoded by (P_canaliculata_contig1006_131_1 and P_canaliculata_contig540_18302_1) or (P_canaliculata_contig3418_14554_1) or (P_canaliculata_contig22019_10838_1) or (P_canaliculata_contig16207_7654_1).
- maltopentaose + D-glucopyranose <=> maltotetraose + maltose in the cytosol. Amylomaltase (maltotetraose), encoded by P_canaliculata_contig186_9375_1.
- maltohexaose + D-glucopyranose <=> maltopentaose + maltose in the cytosol. Amylomaltase (maltopentaose), encoded by P_canaliculata_contig186_9375_1.
- maltopentaose + H2O => maltotetraose + D-glucopyranose in the cytosol. Maltodextrin glucosidase (maltopentaose), encoded by (P_canaliculata_contig1006_131_1 and P_canaliculata_contig540_18302_1) or (P_canaliculata_contig3418_14554_1) or (P_canaliculata_contig22019_10838_1) or (P_canaliculata_contig16207_7654_1).
- maltohexaose + H2O => D-glucopyranose + maltopentaose in the cytosol. Maltodextrin glucosidase (maltohexaose), encoded by (P_canaliculata_contig1006_131_1 and P_canaliculata_contig540_18302_1) or (P_canaliculata_contig3418_14554_1) or (P_canaliculata_contig22019_10838_1) or (P_canaliculata_contig16207_7654_1).
- chenodeoxycholoyl-CoA + H2O => H+ + chenodeoxycholate + CoA in the cytosol. chenodeoxychololyl-CoA  hydrolase, encoded by P_canaliculata_contig119311_2486_1.
- a peptide with an internal Lys-Lys bond + H2O => a peptide with L-lysine-L-lysine at the C-terminal + a peptide in the cytosol. RXN-14341, encoded by (P_canaliculata_contig771_21361_1) or (P_canaliculata_contig17090_8636_1).
- a peptide with an internal L-Lys-L-Arg motif + H2O => a peptide with lysine-arginine at the C-terminal + a peptide in the cytosol. RXN-14342, encoded by (P_canaliculata_contig771_21361_1) or (P_canaliculata_contig17090_8636_1).
- p-nitrophenyl-α-D-glucuronide + H2O => D-glucopyranuronate + 4-nitrophenol + H+ in the cytosol. RXN-14370, encoded by (predicted_A_nodosum_M_contig4305_9_1_vs_P-canaliculata_contig775) or (predicted_F_serratus_M_contig40_12433_1_vs_P-canaliculata_contig775).
- preuroporphyrinogen => uroporphyrinogen-I + H2O in the cytosol. rxn02265, no gene assigned.
- uroporphyrinogen-I + 4 H+ => coproporphyrinogen I + 4 CO2 in the cytosol. Uroporphyrinogen I carboxy-lyase, encoded by (P_canaliculata_contig10386_531_1) or (P_canaliculata_contig57_18751_1).
- Cu+ [cytosol] + ATP [cytosol] + H2O [cytosol] => Cu+ [extracellular] + ADP [cytosol] + phosphate [cytosol] + H+ [cytosol]. RXN-14455, encoded by (P_canaliculata_contig2223_10919_1 and P_canaliculata_contig6525_19927_1) or (P_canaliculata_contig9376_23380_1) or (P_canaliculata_contig2223_10919_1 and P_canaliculata_contig9376_23380_1 and P_canaliculata_contig6525_19927_1) or (P_canaliculata_contig20820_10385_1) or (P_canaliculata_contig56_18596_1) or (P_canaliculata_contig22165_10881_1) or (P_canaliculata_contig22165_10881_1 and P_canaliculata_contig1423_5437_1).
- aldehydo-D-mannose => β-D-mannopyranose in the cytosol. RXN-14501, no gene assigned.
- aldehydo-D-xylose <=> D-xylopyranose in the cytosol. RXN-14503, no gene assigned.
- D-xylopyranose + NADP+ <=> D-xylono-1,5-lactone + NADPH + H+ in the cytosol. D-xylose 1-dehydrogenase (NADP+), encoded by (P_canaliculata_contig22333_10950_1) or (P_canaliculata_contig468_17139_1) or (P_canaliculata_contig12177_2857_1) or (P_canaliculata_contig13196_4142_1) or (P_canaliculata_contig2033_10198_1).
- D-Xylf <=> D-xylopyranose in the cytosol. RXN-22817, no gene assigned.
- S-adenosyl-L-methionine + adenine2142 in 25S rRNA => N1-methyladenine2142 in 25S rRNA + S-adenosyl-L-homocysteine + H+ in the cytosol. RXN-14549, encoded by (P_canaliculata_contig472_17237_1) or (P_canaliculata_contig112_1552_1).
- S-adenosyl-L-methionine + adenine645 in 25S rRNA => N1-methyladenine645 in 25S rRNA + S-adenosyl-L-homocysteine + H+ in the cytosol. RXN-14550, encoded by (P_canaliculata_contig773_21387_1) or (P_canaliculata_contig23803_11475_1).
- propionamide + H2O => propanoate + ammonium in the cytosol. RXN-14727, encoded by (P_canaliculata_contig58815_19046_1) or (P_canaliculata_contig23161_11267_1 and P_canaliculata_contig6993_20464_1 and P_canaliculata_contig11655_2143_1) or (P_canaliculata_contig10646_863_1) or (P_canaliculata_contig907_23016_1).
- H2O + acetamide => acetate + ammonium in the cytosol. Acetamide amidohydrolase, encoded by (P_canaliculata_contig58815_19046_1) or (P_canaliculata_contig23161_11267_1 and P_canaliculata_contig6993_20464_1 and P_canaliculata_contig11655_2143_1) or (P_canaliculata_contig10646_863_1) or (P_canaliculata_contig907_23016_1).
- testosterone + 3 a reduced [NADPH-hemoprotein reductase] + 3 dioxygen => 17β-estradiol + 3 an oxidized [NADPH-hemoprotein reductase] + 4 H2O + formate + H+ in the cytosol. RXN-14744, encoded by (P_canaliculata_contig4960_17617_1 and P_canaliculata_contig18290_9249_1) or (P_canaliculata_contig4960_17617_1 and P_canaliculata_contig18290_9249_1 and P_canaliculata_contig18352_9275_1) or (P_canaliculata_contig18352_9275_1).
- androstenedione + 3 a reduced [NADPH-hemoprotein reductase] + 3 dioxygen => estrone + 3 an oxidized [NADPH-hemoprotein reductase] + 4 H2O + formate + H+ in the cytosol. RXN-14746, encoded by (P_canaliculata_contig4960_17617_1 and P_canaliculata_contig18290_9249_1) or (P_canaliculata_contig4960_17617_1 and P_canaliculata_contig18290_9249_1 and P_canaliculata_contig18352_9275_1) or (P_canaliculata_contig18352_9275_1).
- α-D-ribofuranose <=> β-D-ribofuranose in the cytosol. RXN-14904, no gene assigned.
- β-D-ribofuranose <=> aldehydo-D-ribose in the cytosol. ribose pyranase, no gene assigned.
- aldehydo-D-ribose <=> D-ribopyranose in the cytosol. RXN-14883, no gene assigned.
- ATP + a [protein]-L-threonine => ADP + a [protein] L-threonine phosphate + H+ in the cytosol. RXN-14906, encoded by (P_canaliculata_contig568_18698_1) or (P_canaliculata_contig31715_13946_1) or (P_canaliculata_contig1922_9678_1) or (P_canaliculata_contig11467_1883_1) or (P_canaliculata_contig17943_9092_1) or (P_canaliculata_contig3817_15415_1) or (P_canaliculata_contig5412_18331_1) or (P_canaliculata_contig1405_5221_1) or (P_canaliculata_contig5106_17871_1) or (P_canaliculata_contig164989_7941_1) or (P_canaliculata_contig7058_20550_1) or (P_canaliculata_contig21018_10463_1) or (P_canaliculata_contig7098_20613_1) or (P_canaliculata_contig365_15069_1) or (P_canaliculata_contig21675_10704_1) or (P_canaliculata_contig4780_17345_1) or (P_canaliculata_contig14000_5171_1).
- sn-glycerol 1-phosphate + H2O => glycerol + phosphate in the cytosol. glycerol-1-phosphate phosphohydrolase, encoded by P_canaliculata_contig32341_14093_1.
- S-adenosyl-L-methionine + a [release factor]-L-glutamine => a [release factor]-N5-methyl-L-glutamine + S-adenosyl-L-homocysteine + H+ in the cytosol. RXN0-1241, encoded by (P_canaliculata_contig18017_9141_1) or (P_canaliculata_contig55354_18515_1) or (P_canaliculata_contig11173_1523_1 and P_canaliculata_contig86_22433_1) or (P_canaliculata_contig165_7943_1) or (P_canaliculata_contig11173_1523_1) or (P_canaliculata_contig88829_22739_1) or (P_canaliculata_contig86_22433_1).
- a D-aminoacyl-[tRNA] + H2O => a D-amino acid + an uncharged tRNA + H+ in the cytosol. RXN-15041, encoded by P_canaliculata_contig29338_13300_1.
- S-adenosyl-L-methionine + an N-terminal-(A/S/P)PK-[protein] => S-adenosyl-L-homocysteine + an N-terminal-N-methyl-(A/S/P)PK-[protein] + H+ in the cytosol. RXN-15120, encoded by (P_canaliculata_contig12238_2945_1) or (P_canaliculata_contig33689_14421_1 and P_canaliculata_contig12238_2945_1).
- 2'-deoxyadenosine + 2 hydroxyl radical => 2-oxo-2'-deoxyadenosine + H2O in the cytosol. RXN-15140, no gene assigned.
- a β-D-GlcNAc-(1→4)-N-acetyl-1,6-anhydromuramyl-pentapeptide + H2O => a GlcNAc-1,6-anhydro-MurNAc-tetrapeptide + D-alanine in the cytosol. RXN-15275, encoded by P_canaliculata_contig125082_3274_1.
- D-alanine + H2O + dioxygen => pyruvate + ammonium + hydrogen peroxide in the cytosol. D-alanine:oxygen oxidoreductase (deaminating), encoded by (P_canaliculata_contig152883_6650_1) or (P_canaliculata_contig24203_11613_1).
- (S)-4-hydroxymandelate + dioxygen => 4-hydroxyphenylglyoxylate + hydrogen peroxide in the cytosol. (S)-4-hydroxymandelate:oxygen 1-oxidoreductase, encoded by P_canaliculata_contig51_17859_1.
- S-adenosyl-L-methionine + 2,7-dihydroxy-5-methyl-1-naphthoate => S-adenosyl-L-homocysteine + 2-hydroxy-7-methoxy-5-methyl-1-naphthoate + H+ in the cytosol. RXN-15306, encoded by (P_canaliculata_contig9255_23243_1) or (P_canaliculata_contig8954_22827_1).
- α-D-glucose 6-phosphate + H2O => α-D-glucopyranose + phosphate in the cytosol. glucose-6-phosphatase, encoded by P_canaliculata_contig22343_10955_1.
- a long-linear α-D-glucan + α-D-glucopyranose <=> 2 a short 1,4-α-D-glucan in the cytosol. (1->4)-alpha-D-glucan:(1->4)-alpha-D-glucan 4-alpha-D-glycosyltransferase, encoded by P_canaliculata_contig186_9375_1.
- an [E1 ubiquitin-activating enzyme]-S-ubiquitinyl-L-cysteine + an N-terminal amino acyl-[protein] => an N-terminal-monoubiquitinyl-[protein] + an [E1 ubiquitin-activating enzyme]-L-cysteine + H+ in the cytosol. RXN-15565, encoded by (P_canaliculata_contig2141_10605_1) or (P_canaliculata_contig86_22433_1) or (P_canaliculata_contig11173_1523_1) or (P_canaliculata_contig11173_1523_1 and P_canaliculata_contig86_22433_1).
- an [E1 ubiquitin-activating enzyme]-S-ubiquitinyl-L-cysteine + a [protein]-L-lysine <=> an [E1 ubiquitin-activating enzyme]-L-cysteine + H+ + a [protein]-N6-monoubiquitinyl-L-lysine in the cytosol. RXN-16302, encoded by (P_canaliculata_contig13937_5063_1) or (P_canaliculata_contig21719_10719_1) or (P_canaliculata_contig1847_9319_1).